Alpha-ribazole biosynthesis in Methylobacillus rhizosphaerae

Class: Nucleoside biosynthesis. Proteins placed by automatic annotation (unreviewed entries).

Sub-pathway: alpha-ribazole from 5,6-dimethylbenzimidazole
Step 1 of 2: nicotinate-nucleotide--dimethylbenzimidazole phosphoribosyltransferase (EC 2.4.2.21). Genes: cobT (SAMN05192560_0031, A0A238XMZ0)
  5,6-dimethylbenzimidazole + nicotinate beta-D-ribonucleotide = alpha-ribazole 5'-phosphate + nicotinate + H(+) [RHEA:11196]
